Pathway: Cyanoamino acid metabolism - Streptomyces fagopyri
KEGG pathway sfy00460
Organism: Streptomyces fagopyri (Prokaryotes > Bacteria > Actinomycetota > Streptomyces)
Genes are placed on KEGG's reference pathway by orthology. The organism may not use every step.
Only part of this genome's gene assignments is listed here.
Class: Metabolism > Metabolism of other amino acids

Reactions:
- 3-Cyano-L-alanine => gamma-Glutamyl-beta-cyanoalanine. 3-Cyano-L-alanine + L-Glutamate <=> gamma-Glutamyl-beta-cyanoalanine + H2O (R03970, EC 2.3.2.2). Catalysed by gamma-glutamyltranspeptidase / glutathione hydrolase: GFH48_09915, ggt (GFH48_10010).
- 3-Aminopropiononitrile => gamma-Glutamyl-beta-aminopropiononitrile. 3-Aminopropiononitrile + L-Glutamate <=> gamma-Glutamyl-beta-aminopropiononitrile + H2O (R03971, EC 2.3.2.2). Catalysed by gamma-glutamyltranspeptidase / glutathione hydrolase: GFH48_09915, ggt.
- Dhurrin => (S)-4-Hydroxymandelonitrile. Dhurrin + H2O <=> (S)-4-Hydroxymandelonitrile + beta-D-Glucose (R10035, EC 3.2.1.21). Catalysed by beta-glucosidase: GFH48_13295, GFH48_27675; beta-glucosidase: GFH48_05575, GFH48_25595.
- Glycine <=> L-Serine. 5,10-Methylenetetrahydrofolate + Glycine + H2O <=> Tetrahydrofolate + L-Serine (R00945, EC 2.1.2.1). Catalysed by glycine hydroxymethyltransferase: GFH48_13615, GFH48_14125, GFH48_16785.
- Prunasin => Mandelonitrile. Prunasin + H2O <=> Mandelonitrile + D-Glucose (R02558, EC 3.2.1.21). Catalysed by beta-glucosidase: GFH48_13295, GFH48_27675; beta-glucosidase: GFH48_05575, GFH48_25595.
- Amygdalin => Prunasin. Prunasin + D-Glucose <=> Amygdalin + H2O (R02985, EC 3.2.1.21). Catalysed by beta-glucosidase: GFH48_13295, GFH48_27675; beta-glucosidase: GFH48_05575, GFH48_25595.
- Lotaustralin => (2R)-2-Hydroxy-2-methylbutanenitrile. Lotaustralin + H2O <=> (2R)-2-Hydroxy-2-methylbutanenitrile + beta-D-Glucose (R10039, EC 3.2.1.21). Catalysed by beta-glucosidase: GFH48_13295, GFH48_27675; beta-glucosidase: GFH48_05575, GFH48_25595.
- Linamarin => Acetone cyanohydrin. Linamarin + H2O <=> Acetone cyanohydrin + beta-D-Glucose (R10040, EC 3.2.1.21). Catalysed by beta-glucosidase: GFH48_13295, GFH48_27675; beta-glucosidase: GFH48_05575, GFH48_25595.
